L-serine biosynthesis in Anisakis simplex

Class: Amino-acid biosynthesis. Proteins placed by automatic annotation (unreviewed entries).

Other members. Genes: ASIM_LOCUS14827 (A0A0M3K381)
